Flp/Tad pili in Hyphomicrobium MC1

Genome GCF_000253295.1 (Alphaproteobacteria); 10 of 12 orthologous groups present.

- CpaA, Flp/Tad pilus assembly peptidase CpaA/TadV (COG4960): HYPMC_RS02780 (WP_041299636.1, 166 aa)
- CpaB, Flp/Tad pilus assembly protein CpaB/RcpC (COG3745): HYPMC_RS02785 (WP_013946257.1, 266 aa)
- CpaC, Flp/Tad pilus assembly secretin CpaC/RcpA (COG4964): HYPMC_RS02765 (WP_024275350.1, 151 aa), HYPMC_RS02790 (WP_013946258.1, 540 aa)
- CpaE, Flp/Tad pilus assembly ATPase CpaE/TadZ, contains N-terminal REC/TadZ_N domain (COG4963): HYPMC_RS02800 (WP_013946260.1, 432 aa)
- CpaF, Flp/Tad pilus assembly ATPase CpaF/TadA (COG4962): HYPMC_RS02805 (WP_013946261.1, 500 aa)
- Flp, Flp/Tad pilus pilin protein Flp (COG3847): HYPMC_RS02770 (WP_024275351.1, 58 aa), HYPMC_RS02775 (WP_013946255.1, 63 aa)
- TadB, Flp/Tad pilus assembly platform protein TadB (COG4965): HYPMC_RS02810 (WP_013946262.1, 330 aa)
- TadC, Flp/Tad pilus assembly platform protein TadC (COG2064): HYPMC_RS02815 (WP_013946263.1, 330 aa)
- TadD, Flp/Tad pilus assembly pilotin TadD, contains TPR repeats (COG5010): HYPMC_RS02820 (WP_013946264.1, 320 aa), HYPMC_RS08085 (WP_024275747.1, 526 aa), HYPMC_RS14680 (WP_013948771.1, 470 aa), HYPMC_RS19200 (WP_041301123.1, 604 aa)
- TadE, Flp/Tad pilus assembly protein TadE/TadG (TadG includes C-terminal von Willebrand factor A (vWFA) domain) (COG4961): HYPMC_RS02540 (WP_013946205.1, 479 aa), HYPMC_RS02755 (WP_013946251.1, 221 aa), HYPMC_RS02760 (WP_013946252.1, 209 aa)
Not found in this genome: RcpB (COG6008), TadF (COG6007)
